CTP biosynthesis via salvage pathway in Neotamlana sedimentorum

Class: Pyrimidine metabolism. Proteins placed by automatic annotation (unreviewed entries).

Sub-pathway: CTP from cytidine
Step 1 of 3: uridine/cytidine kinase (EC 2.7.1.48). Genes: PW52_08210 (A0A0D7W9B1)
  cytidine + ATP = CMP + ADP + H(+) [RHEA:24674]
  uridine + ATP = UMP + ADP + H(+) [RHEA:16825]
